D-alanine biosynthesis in Luteibacter pinisoli

Class: Amino-acid biosynthesis. Proteins placed by automatic annotation (unreviewed entries).

Sub-pathway: D-alanine from L-alanine
Step 1 of 1: alanine racemase (EC 5.1.1.1). Genes: alr (FIV34_14435, A0A4Y5Z577)
  L-alanine = D-alanine [RHEA:20249]
